L-cysteine biosynthesis in Streptomyces xiamenensis

Class: Amino-acid biosynthesis. Proteins placed by automatic annotation (unreviewed entries).

Sub-pathway: L-cysteine from L-homocysteine and L-serine
Step 1 of 2: cystathionine beta-synthase (EC 4.2.1.22). Genes: SXIM_18650 (A0A0F7FSV5)
  L-homocysteine + L-serine = L,L-cystathionine + H2O [RHEA:10112]
